Organism: Miscanthus sinensis
Source: MapMan bin assignment (PLAZA 5.0)

Genes assigned to this bin (24):
Misin01G105600, Misin01G105700, Misin01G429500, Misin02G093200, Misin02G093400, Misin02G437700, Misin05G252400, Misin06G180100, Misin06G234200, Misin06G352400, Misin07G018500, Misin07G324100, Misin07G518700, Misin08G247600, Misin08G325400, Misin09G094500, Misin11G162400, Misin13G091500, Misin16G003100, Misin18G040900, Misin18G215200, Misin19G039600, Misin19G068600, MisinT459500

MapMan bin: Protein modification > phosphorylation > STE protein kinase superfamily > protein kinase (MAPKK)
Identifier: 18.4.2.1
Parent bin: Protein modification > phosphorylation > STE protein kinase superfamily
